S-adenosyl-L-methionine biosynthesis in Holdemanella porci

Class: Amino-acid biosynthesis. Proteins placed by automatic annotation (unreviewed entries).

Other members. Genes: FYJ55_02710 (A0A6N7V0F1)
